Organism: Mesorhizobium metallidurans STM 2683. Proteins placed by automatic annotation (unreviewed entries).

Sub-pathway: (R)-lactate from methylglyoxal
Step 2 of 2: hydroxyacylglutathione hydrolase (EC 3.1.2.6). Genes: gloB (MESS2_1480120, M5EJZ0)
  an S-(2-hydroxyacyl)glutathione + H2O = a 2-hydroxy carboxylate + glutathione + H(+) [RHEA:21864]

Not placed at a step:
Other members. Genes: gloA (MESS2_350008, M5F433)

Pathway: methylglyoxal degradation (secondary metabolite metabolism) in Mesorhizobium metallidurans STM 2683.
